Siroheme biosynthesis in Salmonella bongori serovar 66:z41:- str. SA19983605

Class: Porphyrin-containing compound metabolism. Proteins placed by automatic annotation (unreviewed entries).

Sub-pathway: precorrin-2 from uroporphyrinogen III
Step 1 of 1: uroporphyrinogen-III C-methyltransferase (EC 2.1.1.107); precorrin-2 dehydrogenase (EC 1.3.1.76); sirohydrochlorin ferrochelatase (EC 4.99.1.4). Genes: cobA (LFZ56_01725, A0A248K4E3)
  uroporphyrinogen III + 2 S-adenosyl-L-methionine = precorrin-2 + 2 S-adenosyl-L-homocysteine + H(+) [RHEA:32459]
  precorrin-2 + NAD(+) = sirohydrochlorin + NADH + 2 H(+) [RHEA:15613]
  siroheme + 2 H(+) = sirohydrochlorin + Fe(2+) [RHEA:24360]
